A KEGG organism pathway
Organism: Pectobacterium brasiliense (Prokaryotes > Bacteria > Enterobacteria > Pectobacterium)
Derived from the reference map by orthology, which does not show that the pathway is active here.

Reaction sequence 1
(1) Pyruvate + Thiamin diphosphate => 2-(alpha-Hydroxyethyl)thiamine diphosphate. Pyruvate + Thiamin diphosphate <=> 2-(alpha-Hydroxyethyl)thiamine diphosphate + CO2 (R00014, EC 1.2.4.1). Catalysed by pyruvate dehydrogenase E1 component: B5S52_03665.
(2) 2-(alpha-Hydroxyethyl)thiamine diphosphate + Enzyme N6-(lipoyl)lysine <=> [Dihydrolipoyllysine-residue acetyltransferase] S-acetyldihydrolipoyllysine + Thiamin diphosphate (R03270, EC 1.2.4.1). Catalysed by pyruvate dehydrogenase E1 component: B5S52_03665.
(3) [Dihydrolipoyllysine-residue acetyltransferase] S-acetyldihydrolipoyllysine => Acetyl-CoA + Enzyme N6-(dihydrolipoyl)lysine. Acetyl-CoA + Enzyme N6-(dihydrolipoyl)lysine <=> CoA + [Dihydrolipoyllysine-residue acetyltransferase] S-acetyldihydrolipoyllysine (R02569, EC 2.3.1.12). Catalysed by pyruvate dehydrogenase E2 component (dihydrolipoyllysine-residue acetyltransferase): aceF (B5S52_03670).
- Alternative to steps 1-3: Pyruvate => Acetyl-CoA. Pyruvate + CoA + NAD+ <=> Acetyl-CoA + CO2 + NADH + H+ (R00209, EC 1.2.1.104). Catalysed by pyruvate dehydrogenase E1 component: B5S52_03665; dihydrolipoyl dehydrogenase: B5S52_03675; pyruvate dehydrogenase E2 component (dihydrolipoyllysine-residue acetyltransferase): aceF. Alternatively: 2 Reduced ferredoxin + Acetyl-CoA + CO2 + 2 H+ <=> 2 Oxidized ferredoxin + Pyruvate + CoA (R01196, EC 1.2.7.1). Catalysed by pyruvate-ferredoxin/flavodoxin oxidoreductase: B5S52_18035. Alternatively: Pyruvate + CoA + Oxidized flavodoxin <=> Acetyl-CoA + CO2 + Reduced flavodoxin (R10866, EC 1.2.8.1). Catalysed by pyruvate-ferredoxin/flavodoxin oxidoreductase: B5S52_18035.
(4) Enzyme N6-(dihydrolipoyl)lysine <=> Enzyme N6-(lipoyl)lysine. Enzyme N6-(dihydrolipoyl)lysine + NAD+ <=> Enzyme N6-(lipoyl)lysine + NADH + H+ (R07618, EC 1.8.1.4). Catalysed by dihydrolipoyl dehydrogenase: B5S52_03675.

Reaction sequence 2
(1) Octanoyl-[acp] => [Lipoyl-carrier protein E2]-N6-octanoyl-L-lysine. Octanoyl-[acp] + Lipoyl-carrier protein E2 <=> [Lipoyl-carrier protein E2]-N6-octanoyl-L-lysine + Acyl-carrier protein (R12427, EC 2.3.1.181). Catalysed by lipoyl(octanoyl) transferase: B5S52_15720.
(2) [Lipoyl-carrier protein E2]-N6-octanoyl-L-lysine => Enzyme N6-(dihydrolipoyl)lysine. [Lipoyl-carrier protein E2]-N6-octanoyl-L-lysine + [Fe-S] cluster scaffold protein carrying a [4Fe-4S]2+ cluster + 2 S-Adenosyl-L-methionine + 2 Reduced [2Fe-2S] ferredoxin + 8 H+ <=> Enzyme N6-(dihydrolipoyl)lysine + [Fe-S] cluster scaffold protein + 2 Hydrogen sulfide + 4 Fe2+ + 2 L-Methionine + 2 5'-Deoxyadenosine + 2 Oxidized [2Fe-2S] ferredoxin (R12423, EC 2.8.1.8). Catalysed by lipoyl synthase: B5S52_15725.
(3) From the substrate of step 1: Octanoyl-[acp] => [Glycine cleavage system H]-N6-octanoyl-L-lysine. Octanoyl-[acp] + Glycine cleavage system H <=> [Glycine cleavage system H]-N6-octanoyl-L-lysine + Acyl-carrier protein (R12428, EC 2.3.1.181). Catalysed by lipoyl(octanoyl) transferase: B5S52_15720.
(4) [Glycine cleavage system H]-N6-octanoyl-L-lysine => Dihydrolipoylprotein. [Glycine cleavage system H]-N6-octanoyl-L-lysine + [Fe-S] cluster scaffold protein carrying a [4Fe-4S]2+ cluster + 2 S-Adenosyl-L-methionine + 2 Reduced [2Fe-2S] ferredoxin + 8 H+ <=> Dihydrolipoylprotein + [Fe-S] cluster scaffold protein + 2 Hydrogen sulfide + 4 Fe2+ + 2 L-Methionine + 2 5'-Deoxyadenosine + 2 Oxidized [2Fe-2S] ferredoxin (R12424, EC 2.8.1.8). Catalysed by lipoyl synthase: B5S52_15725.

Reaction sequence 3
(1) Glycine + Lipoylprotein <=> [Protein]-S8-aminomethyldihydrolipoyllysine + CO2 (R03425, EC 1.4.4.2). Catalysed by glycine cleavage system P protein (glycine dehydrogenase): B5S52_18440.
(2) [Protein]-S8-aminomethyldihydrolipoyllysine + Tetrahydrofolate <=> Dihydrolipoylprotein + 5,10-Methylenetetrahydrofolate + Ammonia (R04125, EC 2.1.2.10). Catalysed by glycine cleavage system T protein (aminomethyltransferase): B5S52_18450.
(3) Dihydrolipoylprotein <=> Lipoylprotein. Dihydrolipoylprotein + NAD+ <=> Lipoylprotein + NADH + H+ (R03815, EC 1.8.1.4). Catalysed by dihydrolipoyl dehydrogenase: B5S52_03675.
(4) From the substrate of step 2: Glycine + Tetrahydrofolate => Ammonia + 5,10-Methylenetetrahydrofolate. Glycine + Tetrahydrofolate + NAD+ <=> 5,10-Methylenetetrahydrofolate + Ammonia + CO2 + NADH + H+ (R01221, EC 1.4.1.27). Catalysed by glycine cleavage system P protein (glycine dehydrogenase): B5S52_18440; dihydrolipoyl dehydrogenase: B5S52_03675; glycine cleavage system T protein (aminomethyltransferase): B5S52_18450; glycine cleavage system H protein: B5S52_18445.

Further reactions
- 2-Oxoglutarate + Thiamin diphosphate => 3-Carboxy-1-hydroxypropyl-ThPP. 2-Oxoglutarate + Thiamin diphosphate <=> 3-Carboxy-1-hydroxypropyl-ThPP + CO2 (R00621, EC 1.2.4.2). Catalysed by 2-oxoglutarate dehydrogenase E1 component: B5S52_15345.
- 3-Carboxy-1-hydroxypropyl-ThPP + Enzyme N6-(lipoyl)lysine <=> [Dihydrolipoyllysine-residue succinyltransferase] S-succinyldihydrolipoyllysine + Thiamin diphosphate (R03316, EC 1.2.4.2). Catalysed by 2-oxoglutarate dehydrogenase E1 component: B5S52_15345.
- [Dihydrolipoyllysine-residue succinyltransferase] S-glutaryldihydrolipoyllysine => Enzyme N6-(dihydrolipoyl)lysine + Glutaryl-CoA. Glutaryl-CoA + Enzyme N6-(dihydrolipoyl)lysine <=> CoA + [Dihydrolipoyllysine-residue succinyltransferase] S-glutaryldihydrolipoyllysine (R02571, EC 2.3.1.61). Catalysed by 2-oxoglutarate dehydrogenase E2 component (dihydrolipoamide succinyltransferase): B5S52_15340.
- [Dihydrolipoyllysine-residue succinyltransferase] S-succinyldihydrolipoyllysine => Succinyl-CoA + Enzyme N6-(dihydrolipoyl)lysine. Succinyl-CoA + Enzyme N6-(dihydrolipoyl)lysine <=> CoA + [Dihydrolipoyllysine-residue succinyltransferase] S-succinyldihydrolipoyllysine (R02570, EC 2.3.1.61). Catalysed by 2-oxoglutarate dehydrogenase E2 component (dihydrolipoamide succinyltransferase): B5S52_15340.
- (R)-Lipoate => Lipoyl-AMP. ATP + (R)-Lipoate <=> Diphosphate + Lipoyl-AMP (R07770, EC 6.3.1.20). Catalysed by lipoate---protein ligase: lplA (B5S52_09030).
- Octanoic acid => [Lipoyl-carrier protein E2]-N6-octanoyl-L-lysine. ATP + Octanoic acid + Lipoyl-carrier protein E2 <=> [Lipoyl-carrier protein E2]-N6-octanoyl-L-lysine + AMP + Diphosphate (R12429, EC 6.3.1.20). Catalysed by lipoate---protein ligase: lplA.
- (R)-Lipoate => Lipoylprotein. ATP + (R)-Lipoate + Glycine cleavage system H <=> Lipoylprotein + AMP + Diphosphate (R12433, EC 6.3.1.20). Catalysed by lipoate---protein ligase: lplA.
- Dihydrolipoate => Dihydrolipoyl-AMP. ATP + Dihydrolipoate <=> Dihydrolipoyl-AMP + Diphosphate (R12434). Catalysed by lipoate---protein ligase: lplA.
- (R)-Lipoate => Enzyme N6-(lipoyl)lysine. ATP + (R)-Lipoate + Lipoyl-carrier protein E2 <=> Enzyme N6-(lipoyl)lysine + AMP + Diphosphate (R12449, EC 6.3.1.20). Catalysed by lipoate---protein ligase: lplA.

Name of this pathway: Lipoic acid metabolism - Pectobacterium brasiliense
KEGG pathway pbra00785
Class: Metabolism > Metabolism of cofactors and vitamins

Modules complete in this genome
- Glycine cleavage system (M00621)
- Pyruvate oxidation, pyruvate => acetyl-CoA (M00307)
- Lipoic acid biosynthesis, plants and bacteria, octanoyl-ACP => dihydrolipoyl-E2/H (M00881)
